S-adenosyl-L-methionine biosynthesis in Corynebacterium durum F0235

Class: Amino-acid biosynthesis. Proteins placed by automatic annotation (unreviewed entries).

Sub-pathway: S-adenosyl-L-methionine from L-methionine
Step 1 of 1: methionine adenosyltransferase (EC 2.5.1.6). Genes: metK (HMPREF9997_01248, L1MG60)
  L-methionine + ATP + H2O = S-adenosyl-L-methionine + phosphate + diphosphate [RHEA:21080]
